DUMP biosynthesis in Stenotrophomonas chelatiphaga

Class: Pyrimidine metabolism. Proteins placed by automatic annotation (unreviewed entries).

Sub-pathway: dUMP from dCTP (dUTP route)
Step 1 of 2: dCTP deaminase (EC 3.5.4.13). Genes: dcd (ABB28_15500, A0A0R0CWG4)
  dCTP + H2O + H(+) = dUTP + NH4(+) [RHEA:22680]
Step 2 of 2: dUTP diphosphatase (EC 3.6.1.23). Genes: dut (ABB28_16410, A0A0R0CN38)
  dUTP + H2O = dUMP + diphosphate + H(+) [RHEA:10248]
